flavin biosynthesis I (bacteria and plants)

Organism: Oryza sativa japonica
Source: OryzaCyc PMN 17 (computationally predicted pathway/genome database)

Identifier: RIBOSYN2-PWY
Pathway class: Flavin Biosynthesis
References: PMID 10940330, 24123841, 7473709, 15208317

Summary:
Supporting evidence for this pathway in Oryza sativa Japonica Group: This pathway is on the list of Common Viridiplantae Pathways (CVP) generated for the COMET project, which includes pathways that are thought to be present in all or most Viridiplantae species including algae. All UPP pathways are automatically imported into databases regardless of Pathologic predictions. Summary from MetaCyc: Riboflavin is the precursor for the essential flavin cofactors FMN and FAD, which are used in a wide variety of redox reactions. Riboflavin is also known as vitamin B2, because it is an essential nutrient and can not be synthesized by mammals. The biosynthesis of one riboflavin molecule requires one molecule of GTP and two molecules of D-ribulose 5-phosphate as substrates. The imidazole ring of GTP is hydrolytically opened, yielding a 4, 5-diaminopyrimidine which is converted to 5-amino-6-(D-ribitylamino)uracil by a sequence of deamination, side chain reduction and dephosphorylation. Condensation of 5-amino-6-(D-ribitylamino)uracil with 1-deoxy-L-glycero-tetrulose 4-phosphate obtained from D-ribulose 5-phosphate results in the formation of 6,7-dimethyl-8-(1-D-ribityl)lumazine. Dismutation of the lumazine derivative yields riboflavin and 5-amino-6-(D-ribitylamino)uracil, which is recycled in the pathway [PMID 10940330]. The riboflavin biosynthesis pathway and its enzymes are well understood, although the enzymes catalyzing the dephosphorylation of 5-amino-6-(5-phospho-D-ribitylamino)uracil has been identified only recently [PMID 24123841]. Several bifunctional enzymes are involved in this pathway in Escherichia coli and Bacillus subtilis. One bifunctional enzyme catalyzes the two steps required for converting 2,5-diamino-6-(5-phospho-D-ribosylamino)pyrimidin-4(3H)-one to 5-amino-6-(5-phospho-D-ribitylamino)uracil. Another such enzyme catalyzes the last two steps of the pathway, ENZRXN-16078 and ENZRXN-16079. In addition, in both Escherichia coli and Bacillus subtilis riboflavin synthase/6,7-dimethyl-8-ribityllumazine synthase complex is a bifunctional enzyme complex that catalyzes the two steps leading from 5-amino-6-(D-ribitylamino)uracil and 1-deoxy-L-glycero-tetrulose 4-phosphate to riboflavin via 6,7-dimethyl-8-(1-D-ribityl)lumazine. This complex consists of a core of three α subunits and 60 β subunits arranged in an icosahedral capsid around the α trimer in the central core [PMID 7473709]. Different variations of the pathway are found in the different kingdoms of life. The enzymes catalyzing the fungal pathway are similar to the bacterial/plant ones, but there is a difference in the order in which they act. Two enzymatic steps are required to convert 2,5-diamino-6-(5-phospho-D-ribosylamino)pyrimidin-4(3H)-one to 5-amino-6-(5-phospho-D-ribitylamino)uracil - a demaination and a reduction. In bacteria and plants, the deaminase acts first, followed by the reductase (although both steps are catalyzed by a single bifunctional enzyme in some organisms) [PMID 15208317], while in fungi the reductase acts first, followed by the deaminase (see flavin biosynthesis III (fungi)). The archaeal pathway also differs in several steps (see flavin biosynthesis II (archaea)).

Steps:
1. 4 H2O + GTP => 3 H+ + 2 phosphate + 2,5-diamino-6-(5-phospho-D-ribosylamino)pyrimidin-4(3H)-one + formate (EC 3.5.4.25; GTP-CYCLOHYDRO-II-RXN)
   enzyme: GTP cyclohydrolase II, encoded by Os05g0460600, Os02g0572400, Os08g0481950
2. H+ + H2O + 2,5-diamino-6-(5-phospho-D-ribosylamino)pyrimidin-4(3H)-one => 5-amino-6-(5-phospho-D-ribosylamino)uracil + ammonium (EC 3.5.4.26; RIBOFLAVINSYNDEAM-RXN)
   enzyme: diaminohydroxyphosphoribosylaminopyrimidine deaminase, encoded by Os04g0177400, Os03g0288500, Os03g0117200
3. 5-amino-6-(5-phospho-D-ribosylamino)uracil + NADPH + H+ => 5-amino-6-(5-phospho-D-ribitylamino)uracil + NADP+ (EC 1.1.1.193; RIBOFLAVINSYNREDUC-RXN)
   enzyme: 5-amino-6-(5-phosphoribosylamino)uracil reductase, encoded by Os02g0473000
4. 5-amino-6-(5-phospho-D-ribitylamino)uracil + H2O => 5-amino-6-(D-ribitylamino)uracil + phosphate (EC 3.1.3.104; RIBOPHOSPHAT-RXN)
   enzyme: 5-amino-6-(5-phospho-D-ribitylamino)uracil phosphatase, encoded by Os11g0300400, Os04g0557000, Os05g0168300, Os09g0569100
5. D-ribulose 5-phosphate => H+ + formate + 1-deoxy-L-glycero-tetrulose 4-phosphate (EC 4.1.99.12; DIOHBUTANONEPSYN-RXN)
   enzyme: 3,4-dihydroxy-2-butanone-4-phosphate synthase, encoded by Os02g0572400, Os08g0481950
6. 5-amino-6-(D-ribitylamino)uracil + 1-deoxy-L-glycero-tetrulose 4-phosphate => H+ + 6,7-dimethyl-8-(1-D-ribityl)lumazine + phosphate + 2 H2O (EC 2.5.1.78; LUMAZINESYN-RXN)
   enzyme: 6,7-dimethyl-8-ribityllumazine synthase, encoded by Os04g0497400
   follows step 4
7. H+ + 2 6,7-dimethyl-8-(1-D-ribityl)lumazine => 5-amino-6-(D-ribitylamino)uracil + riboflavin (EC 2.5.1.9; RIBOFLAVIN-SYN-RXN)
   enzyme: riboflavin synthase, encoded by Os12g0541000
8. ATP + riboflavin => FMN + ADP + H+ (EC 2.7.1.26; RIBOFLAVINKIN-RXN)
   enzyme: riboflavin kinase, encoded by Os10g0464400, Os10g0209300, Os01g0757900
9. FMN + ATP + H+ <=> FAD + pyrophosphate (EC 2.7.7.2; FADSYN-RXN)
   enzyme: FAD synthase, encoded by Os03g0801700

Genes (17): Os05g0460600, Os02g0572400, Os08g0481950, Os04g0177400, Os03g0288500, Os03g0117200, Os02g0473000, Os11g0300400, Os04g0557000, Os05g0168300, Os09g0569100, Os04g0497400, Os12g0541000, Os10g0464400, Os10g0209300, Os01g0757900, Os03g0801700
